A KEGG organism pathway
Organism: Sturnira hondurensis (Eukaryotes > Animals > Mammals > Chiroptera)
Genes are placed on KEGG's reference pathway by orthology. The organism may not use every step.

Interactions and regulation (reference wiring, genes placed by orthology)
- Key: -> activation, -| inhibition, => induced expression, =| repressed expression, --- binding, -+- dissociation, ..> indirect effect, -/- lost interaction, ... state change.
- RSPO1 group (RSPO1, RSPO2, RSPO3, RSPO4) is linked to LGR4/LGR5/LGR6 (relation type not given)
- RSPO1 group -| RNF43; ZNRF3
- ZNRF3 -| FZD2 group (FZD2, FZD3, FZD4, FZD8, FZD5, FZD6, FZD7, FZD1, FZD10, FZD9)
- FZD2 group ..> DVL3/DVL2/DVL1
- DVL3/DVL2/DVL1 -| GSK3B
- DVL3/DVL2/DVL1 --- CSNK2A2/CSNK2A1/CSNK2B
- GSK3B --- FRAT1/FRAT2
- GSK3B -| CTNNB1 (phosphorylation)
- FRAT1/FRAT2 --- DVL3/DVL2/DVL1
- CTNNB1 -> TCF7 group (TCF7, TCF7L1, TCF7L2, LEF1, 118989528 [TCF7L1])
- TCF7 group => MYC; JUN; FOSL1; CCND1/CCND2/CCND3; PPARD; MMP7
- RNF43 -| FZD2 group
- PORCN -> WNT2B group (WNT2B, WNT2, WNT3A, WNT3, WNT4, WNT5A, WNT5B, WNT6, WNT7A, WNT7B, WNT8A, WNT8B, WNT9A, WNT9B, WNT10A, WNT10B, WNT11, WNT16, WNT1)
- WNT2B group -> FZD2 group; LRP6/LRP5
- LRP6/LRP5 --- FZD2 group
- CER1 -| WNT2B group
- NOTUM -| WNT2B group
- SFRP1 group (SFRP1, SFRP2, FRZB, SFRP4, SFRP5) -| WNT2B group; FZD2 group
- CXXC4 -| DVL3/DVL2/DVL1
- PRKACA/PRKACB --- PSEN1
- PRKACA/PRKACB -| GSK3B
- PRKACA/PRKACB phosphorylates CTNNB1
- PSEN1 -> CTNNB1
- CSNK1A1/118983065 [CSNK1A] --- AXIN1/AXIN2; CTNNB1
- AXIN1/AXIN2 --- CSNK1E; DVL3/DVL2/DVL1; GSK3B; APC/APC2; CTNNB1
- APC/APC2 --- CTNNB1; DVL3/DVL2/DVL1
- LZTS2 -| CTNNB1
- MAP3K7 phosphorylates NLK
- NLK -| TCF7 group (phosphorylation)
- CHD8 -| CTNNB1
- RUVBL1 --- TCF7 group; CTNNB1
- SMAD4 -> TCF7 group
- CREBBP/EP300 --- TCF7 group
- WIF1 -| WNT2B group
- DKK2/DKK1 -| LRP6/LRP5
- SOST -| LRP6/LRP5
- BAMBI -> LRP6/LRP5; FZD2 group (binding/association)
- BAMBI -> DVL3/DVL2/DVL1
- APCDD1/APCDD1L -| WNT2B group; LRP6/LRP5
- NKD2/NKD1 -> DVL3/DVL2/DVL1
- NKD2/NKD1 -| DVL3/DVL2/DVL1
- DVL3/DVL2/DVL1 ..> RAC1/RAC2/RAC3
- DVL3/DVL2/DVL1 --- VANGL1/VANGL2; PRICKLE2 group (PRICKLE2, PRICKLE4, PRICKLE1, PRICKLE3)
- PRICKLE2 group --- VANGL1/VANGL2
- RAC1/RAC2/RAC3 -> MAPK10/MAPK8/MAPK9
- SENP2 -| DVL3/DVL2/DVL1
- TP53 ..> SIAH1
- SIAH1 --- CACYBP; CTNNB1
- CACYBP --- SKP1
- SKP1 --- TBL1X/TBL1XR1
- TBL1X/TBL1XR1 --- APC/APC2
- TBL1X/TBL1XR1 ubiquitinates CTNNB1
- APC/APC2 --- SKP1
- FBXW11/BTRC ubiquitinates CTNNB1
- FBXW11/BTRC --- SKP1
- SKP1 --- CUL1
- CUL1 --- RBX1
- CTNNBIP1 -| CTNNB1
- MCC -| CCAR2
- CCAR2 -| SIRT1
- SIRT1 -| CTNNB1
- SOX17 -| TCF7 group
- CTBP1/CTBP2/CUNH2orf92 -| TCF7 group
- TLE1 group (TLE1, TLE6, TLE2, TLE3, TLE7, 118976042 [GRO]) -| TCF7 group
- CTNND2 -| TCF7 group
- RHOA ..> MAPK10/MAPK8/MAPK9
- RHOA -+- DAAM2/DAAM1
- RHOA -> ROCK2
- DAAM2/DAAM1 --- DVL3/DVL2/DVL1
- WNT11 -> FZD2 group
- FZD2 group --- GPC4; ROR1/ROR2; RYK
- INVS --- DVL3/DVL2/DVL1
- WNT5A/WNT5B -> FZD2 group
- FZD2 group ..> PLCB4 group (PLCB4, PLCB1, PLCB3, PLCB2)
- PLCB4 group is linked to CAMK2D group (CAMK2D, CAMK2B, CAMK2A, CAMK2G), PPP3CC group (PPP3CC, PPP3CA, PPP3CB, PPP3R2, PPP3R1) and PRKCA/PRKCB/PRKCG via Calcium cation
- PPP3CC group dephosphorylates NFATC1 group (NFATC1, NFATC2, NFATC3, NFATC4)

Genes
- PORCN (118998309): O-palmitoleoyl transferase [K00181; EC 2.3.1.250]
- WNT2B (118981958): protein Wnt-2b isoform X1 [K00182]
- WNT2 (118999582): protein Wnt-2 [K00182]
- WNT3A (118982918): protein Wnt-3a [K00312]
- WNT3 (119003572): proto-oncogene Wnt-3 [K00312]
- WNT4 (118977789): protein Wnt-4 [K00408]
- WNT5A (118983356): protein Wnt-5a isoform X1 [K00444]
- WNT5B (118999993): protein Wnt-5b [K00444]
- WNT6 (118975399): protein Wnt-6 [K00445]
- WNT7A (118980903): protein Wnt-7a [K00572]
- WNT7B (118989373): protein Wnt-7b isoform X1 [K00572]
- WNT8A (118998773): protein Wnt-8a isoform X1 [K00714]
- WNT8B (118999514): protein Wnt-8b [K00714]
- WNT9A (118982917): protein Wnt-9a isoform X1 [K01064]
- WNT9B (119003661): protein Wnt-9b [K01064]
- WNT10A (118975384): protein Wnt-10a [K01357]
- WNT10B (118976497): protein Wnt-10b [K01357]
- WNT11 (118981616): protein Wnt-11 [K01384]
- MMP7 (118975682): matrix metalloproteinase-7 (matrilysin, uterine) [K01397; EC 3.4.24.23]
- WNT16 (118994004): protein Wnt-16 [K01558]
- CER1 (118997994): cerberus 1 [K01645]
- WIF1 (118998729): WNT inhibitory factor 1 [K01691]
- APC (118977277): adenomatous polyposis coli protein isoform X1 [K02085]
- APC2 (118984418): adenomatous polyposis coli protein 2 isoform X1 [K02085]
- CTNNB1 (118976240): catenin beta-1 [K02105]
- AXIN1 (118978824): axin-1 isoform X1 [K02157]
- DKK2 (118977155): dickkopf 1/2/4 [K02165]
- DKK1 (119001527): dickkopf 1/2/4 [K02165]
- SFRP1 (118993196): secreted frizzled-related protein 1 [K02166]
- SFRP2 (118995385): secreted frizzled-related protein 2 [K02176]
- SFRP4 (119003991): secreted frizzled-related protein 4 [K02185]
- SFRP5 (118990268): secreted frizzled-related protein 5 [K02222]
- FZD2 (119001926): frizzled-2 [K02235]
- FZD3 (118984344): frizzled-3 [K02329]
- DVL3 (118974282): segment polarity protein dishevelled homolog DVL-3 isoform X1 [K02353]
- DVL2 (118974684): segment polarity protein dishevelled homolog DVL-2 isoform X1 [K02353]
- DVL1 (118998196): segment polarity protein dishevelled homolog DVL-1 isoform X1 [K02353]
- FZD4 (118984749): frizzled-4 isoform X1 [K02354]
- FZD8 (118981065): frizzled-8 [K02375]
- FZD5 (118985177): frizzled-5 [K02375]
- FZD6 (118988582): frizzled-6 isoform X1 [K02376]
- FZD7 (118985227): frizzled-7 [K02432]
- FZD1 (119000959): frizzled-1 [K02432]
- TCF7 (118990084): transcription factor 7 isoform X1 [K02620]
- PRKCA (119003729): protein kinase C alpha type [K02677; EC 2.7.11.13]
- FZD10 (118990997): frizzled-10 [K02842]
- FZD9 (118992806): frizzled-9 [K02842]
- LRP6 (118978366): low-density lipoprotein receptor-related protein 6 [K03068]
- LRP5 (118998387): low-density lipoprotein receptor-related protein 5 [K03068]
- FRAT1 (118990288): proto-oncogene FRAT1 [K03069]
- GSK3B (118986594): glycogen synthase kinase-3 beta isoform X1 [K03083; EC 2.7.11.26]
- SKP1 (118990085): S-phase kinase-associated protein 1 [K03094]
- FRAT2 (118990287): GSK-3-binding protein FRAT2 [K03096]
- CSNK2A2 (118983920): casein kinase II subunit alpha' [K03097; EC 2.7.11.1]
- CSNK2A1 (118985586): casein kinase II subunit alpha isoform X1 [K03097; EC 2.7.11.1]
- CSNK2B (118987575): casein kinase II subunit beta [K03115]
- WNT1 (118976390): proto-oncogene Wnt-1 [K03209]
- NKD2 (118998650): naked cuticle [K03213]
- NKD1 (119001136): naked cuticle [K03213]
- CXXC4 (118977095): Dvl-binding protein IDAX [K03344]
- SENP2 (119004227): sentrin-specific protease 2 isoform X1 [K03345; EC 3.4.22.68]
- CUL1 (118979473): cullin-1 [K03347]
- FBXW11 (118994949): F-box/WD repeat-containing protein 11 isoform X1 [K03362]
- BTRC (118999496): F-box/WD repeat-containing protein 1A isoform X1 [K03362]
- RBX1 (119002280): E3 ubiquitin-protein ligase RBX1 [K03868; EC 2.3.2.32]
- LGR5 (118989346): leucine-rich repeat-containing G protein-coupled receptor 5 [K04308]
- LGR4 (118983121): leucine-rich repeat-containing G protein-coupled receptor 4 [K04309]
- PRKACA (118984085): cAMP-dependent protein kinase catalytic subunit alpha [K04345; EC 2.7.11.11]
- PRKACB (118997372): cAMP-dependent protein kinase catalytic subunit beta isoform X1 [K04345; EC 2.7.11.11]
- PPP3CC (118975194): serine/threonine-protein phosphatase 2B catalytic subunit gamma isoform isoform X1 [K04348; EC 3.1.3.16]
- PPP3CA (118979951): serine/threonine-protein phosphatase 2B catalytic subunit alpha isoform isoform X1 [K04348; EC 3.1.3.16]
- PPP3CB (118993481): serine/threonine-protein phosphatase 2B catalytic subunit beta isoform isoform X1 [K04348; EC 3.1.3.16]
- MYC (118988677): myc proto-oncogene protein isoform X1 [K04377]
- AXIN2 (119003507): axin-2 isoform X1 [K04385]
- RAC1 (118995001): ras-related C3 botulinum toxin substrate 1 isoform X1 [K04392]
- MAP3K7 (118982270): mitogen-activated protein kinase kinase kinase 7 isoform X1 [K04427; EC 2.7.11.25]
- MAPK10 (118976281): mitogen-activated protein kinase 10 isoform X1 [K04440; EC 2.7.11.24]
- MAPK8 (118994117): mitogen-activated protein kinase 8 isoform X1 [K04440; EC 2.7.11.24]
- MAPK9 (118995102): mitogen-activated protein kinase 9 isoform X1 [K04440; EC 2.7.11.24]
- NFATC1 (118979809): nuclear factor of activated T-cells, cytoplasmic 1 [K04446]
- JUN (118984936): transcription factor AP-1 [K04448]
- TP53 (118974748): cellular tumor antigen p53 [K04451]
- NLK (119003760): serine/threonine-protein kinase NLK isoform X1 [K04468; EC 2.7.11.24]
- TCF7L1 (118982463): transcription factor 7-like 1 isoform X1 [K04490]
- 118989528: LOW QUALITY PROTEIN: transcription factor 7-like 1 [K04490]
- TCF7L2 (118999410): transcription factor 7-like 2 isoform X1 [K04491]
- LEF1 (118977082): lymphoid enhancer-binding factor 1 isoform X1 [K04492]
- CTNNBIP1 (118986371): beta-catenin-interacting protein 1 (inhibitor of beta-catenin and Tcf-4) [K04493]
- CHD8 (118982679): chromodomain-helicase-DNA-binding protein 8 isoform X1 [K04494; EC 5.6.2.-]
- SOX17 (118979344): transcription factor SOX17 (SOX group F) [K04495]
- CTBP1 (118987907): C-terminal-binding protein 1 isoform X1 [K04496; EC 1.1.1.428]
- CTBP2 (118990545): C-terminal-binding protein 2 isoform X1 [K04496; EC 1.1.1.428]
- CUNH2orf92 (118992930): LOW QUALITY PROTEIN: uncharacterized protein C2orf92 homolog [K04496; EC 1.1.1.428]
- 118976042: groucho [K04497]
- TLE1 (118979853): groucho [K04497]
- TLE6 (118984470): groucho [K04497]
- TLE2 (118984471): groucho [K04497]
- TLE3 (118987798): groucho [K04497]
- TLE7 (118999270): groucho [K04497]
- CREBBP (118975816): CREB-binding protein isoform X1 [K04498; EC 2.3.1.48]
- EP300 (119002487): histone acetyltransferase p300 isoform X1 [K04498; EC 2.3.1.48]
- RUVBL1 (118975920): ruvB-like 1 [K04499; EC 5.6.2.4]
- SMAD4 (118978766): mothers against decapentaplegic homolog 4 [K04501]
- FOSL1 (118991750): fos-like antigen 1 [K04502]
- CCND1 (118998396): G1/S-specific cyclin-D1 [K04503]
- PPARD (118991527): peroxisome proliferator-activated receptor delta isoform X1 [K04504]
- PSEN1 (118976976): presenilin 1 [K04505; EC 3.4.23.-]
- SIAH1 (119001147): E3 ubiquitin-protein ligase SIAH1 isoform X1 [K04506; EC 2.3.2.27]
- CACYBP (118979132): calcyclin binding protein [K04507]
- TBL1X (118974349): F-box-like/WD repeat-containing protein TBL1X isoform X1 [K04508]
- TBL1XR1 (118987386): F-box-like/WD repeat-containing protein TBL1XR1 isoform X1 [K04508]
- VANGL1 (118981907): vang-like [K04510]
- VANGL2 (118996407): vang-like [K04510]
- PRICKLE2 (118983419): prickle [K04511]
- PRICKLE4 (118991338): prickle [K04511]
- PRICKLE1 (118995196): prickle [K04511]
- PRICKLE3 (118998343): prickle [K04511]
- DAAM2 (118991081): disheveled-associated activator of morphogenesis 2 isoform X1 [K04512]
- DAAM1 (118992455): disheveled-associated activator of morphogenesis 1 isoform X1 [K04512]
- RHOA (118989480): transforming protein RhoA [K04513]
- CAMK2D (118980016): calcium/calmodulin-dependent protein kinase type II subunit delta isoform X1 [K04515; EC 2.7.11.17]
- CAMK2B (118983461): calcium/calmodulin-dependent protein kinase type II subunit beta isoform X1 [K04515; EC 2.7.11.17]
- CAMK2A (118986155): calcium/calmodulin-dependent protein kinase type II subunit alpha isoform X1 [K04515; EC 2.7.11.17]
- CAMK2G (118993496): calcium/calmodulin-dependent protein kinase type II subunit gamma isoform X1 [K04515; EC 2.7.11.17]
- CELSR1 (118989275): cadherin EGF LAG seven-pass G-type receptor 1 isoform X1 [K04600]
- CELSR2 (118990044): cadherin EGF LAG seven-pass G-type receptor 2 isoform X1 [K04601]
- 118989508: cadherin EGF LAG seven-pass G-type receptor 3-like isoform X1 [K04602]
- ROR1 (118985097): inactive tyrosine-protein kinase transmembrane receptor ROR1 [K05122; EC 2.7.10.1]
- ROR2 (118983665): tyrosine-protein kinase transmembrane receptor ROR2 [K05123; EC 2.7.10.1]
- RYK (118997555): tyrosine-protein kinase RYK isoform X1 [K05128; EC 2.7.10.1]
- PLCB4 (118990867): 1-phosphatidylinositol 4,5-bisphosphate phosphodiesterase beta-4 isoform X1 [K05858; EC 3.1.4.11]
- PLCB1 (118990869): 1-phosphatidylinositol 4,5-bisphosphate phosphodiesterase beta-1 isoform X1 [K05858; EC 3.1.4.11]
- PLCB3 (118991671): 1-phosphatidylinositol 4,5-bisphosphate phosphodiesterase beta-3 [K05858; EC 3.1.4.11]
- PLCB2 (118993594): 1-phosphatidylinositol 4,5-bisphosphate phosphodiesterase beta-2 [K05858; EC 3.1.4.11]
- PPP3R2 (118979747): calcineurin subunit B type 2 [K06268]
- PPP3R1 (118988459): calcineurin subunit B type 1 isoform X1 [K06268]
- RAC2 (119002327): ras-related C3 botulinum toxin substrate 2 [K07860]
- RAC3 (119002854): ras-related C3 botulinum toxin substrate 3 isoform X1 [K07861]
- GPC4 (118986991): glypican 4 [K08110]
- LGR6 (119003916): leucine-rich repeat-containing G protein-coupled receptor 6 [K08399]
- 118983065: casein kinase I-like [K08957; EC 2.7.11.1]
- CSNK1A1 (118986168): casein kinase I isoform X1 [K08957; EC 2.7.11.1]
- CSNK1E (119002257): casein kinase I isoform X1 [K08960; EC 2.7.11.1]
- CCND2 (118999952): G1/S-specific cyclin-D2 [K10151]
- CCND3 (118991404): G1/S-specific cyclin-D3 isoform X1 [K10152]
- BAMBI (118990421): BMP and activin membrane-bound inhibitor [K10162]
- SIRT1 (118998482): NAD-dependent protein deacetylase sirtuin-1 isoform X1 [K11411; EC 2.3.1.286]
- RNF43 (119003490): E3 ubiquitin-protein ligase RNF43 [K15694; EC 2.3.2.27]
- ZNRF3 (118991254): E3 ubiquitin-protein ligase ZNRF3 isoform X1 [K16273; EC 2.3.2.27]
- SOST (119003340): sclerostin [K16834]
- NFATC2 (118996504): nuclear factor of activated T-cells, cytoplasmic 2 isoform X1 [K17332]
- NFATC3 (118983825): nuclear factor of activated T-cells, cytoplasmic 3 isoform X1 [K17333]
- NFATC4 (118980870): nuclear factor of activated T-cells, cytoplasmic 4 isoform X1 [K17334]
- ROCK2 (118988767): rho-associated protein kinase 2 isoform X1 [K17388; EC 2.7.11.39]
- RSPO1 (118977661): R-spondin 1 [K19471]
- INVS (118979631): inversin [K19626]
- PRKCB (119004000): protein kinase C beta type isoform X1 [K19662; EC 2.7.11.13]
- PRKCG (118986634): protein kinase C gamma type isoform X1 [K19663; EC 2.7.11.13]
- NOTUM (119002640): O-palmitoleoyl-L-serine hydrolase [K19882; EC 3.1.1.98]
- ANKRD6 (118982321): ankyrin repeat domain-containing protein 6 isoform X1 [K21435]
- CCN4 (118988694): CCN family member 4 [K22471]
- RSPO2 (118988599): R-spondin 2 [K23097]
- RSPO3 (118986722): R-spondin 3 [K23098]
- RSPO4 (118985920): R-spondin 4 [K23099]
- CBY1 (119002141): protein chibby 1 [K23402]
- CTNND2 (118998692): catenin delta-2 [K23491]
- SMAD3 (118992343): mothers against decapentaplegic homolog 3 isoform X1 [K23605]
- FRZB (118985629): secreted frizzled-related protein 3 [K25481]
- CCDC88C (118976587): protein Daple [K25811]
- APCDD1 (118974962): protein APCDD1 [K25812]
- APCDD1L (118996447): protein APCDD1 [K25812]
- CCAR2 (118975172): cell cycle and apoptosis regulator protein 2 isoform X1 [K25816]
- LZTS2 (118999500): leucine zipper putative tumor suppressor 2 [K26471]
- MCC (118977349): colorectal mutant cancer protein [K26734]

The pathway described above: Wnt signaling pathway - Sturnira hondurensis
KEGG pathway shon04310
Class: Environmental Information Processing > Signal transduction
